Organism: Arboricoccus pini. Proteins placed by automatic annotation (unreviewed entries).

Member: trehalose-phosphatase (EC 3.1.3.12). Genes: SAMN07250955_101559 (A0A212QCF1)
  alpha,alpha-trehalose 6-phosphate + H2O = alpha,alpha-trehalose + phosphate [RHEA:23420]
Other members. Genes: SAMN07250955_11850 (A0A212S043)

Pathway: trehalose biosynthesis (glycan biosynthesis) in Arboricoccus pini.
